Organism: Actinidia chinensis
Source: MapMan bin assignment (PLAZA 5.0)

Genes assigned to this bin (2):
- Actinidia10303
- Actinidia29581

MapMan bin: Carbohydrate metabolism > plastidial glycolysis > phosphoglycerate mutase
Identifier: 3.12.6
Parent bin: Carbohydrate metabolism > plastidial glycolysis
